Organism: Trochodendron aralioides
Source: MapMan bin assignment (PLAZA 5.0)

Bridging factor (2):
TAR371G0552 TAR629G3282

Retrotranslocase (9):
TAR383G0511, TAR624G0909, TAR626G1207, TAR627G0306, TAR629G0202, TAR629G0607, TAR629G1457, TAR636G0281, TAR676G0002

MapMan bin: Protein homeostasis > ubiquitin-proteasome system > membrane-associated protein degradation > ER-associated protein degradation (ERAD) > substrate extraction
Identifier: 19.2.4.2.2
Parent bin: Protein homeostasis > ubiquitin-proteasome system > membrane-associated protein degradation > ER-associated protein degradation (ERAD)
Child terms with annotated genes: Protein homeostasis > ubiquitin-proteasome system > membrane-associated protein degradation > ER-associated protein degradation (ERAD) > substrate extraction > substrate-to-CDC48 bridging factor (PUX1) (2); Protein homeostasis > ubiquitin-proteasome system > membrane-associated protein degradation > ER-associated protein degradation (ERAD) > substrate extraction > membrane protein retrotranslocase (DFM1) (9)
